DNA damage response > homologous recombination repair (HR) > Smc5-Smc6 complex > NSE2-SMC5-SMC6 subcomplex > component SMC5
Fragaria vesca, MapMan bin assignment (PLAZA 5.0)

Identifier: 14.3.6.1.1
Parent bin: DNA damage response > homologous recombination repair (HR) > Smc5-Smc6 complex > NSE2-SMC5-SMC6 subcomplex

Genes assigned to this bin (1):
- FvH4_7g01640
